Prostaglandin biosynthesis in Temnothorax curvispinosus

Class: Lipid metabolism. Proteins placed by automatic annotation (unreviewed entries).

Other members. Genes: LOC112459045 (A0A6J1Q8U9)
